RNA processing > RNA export > TREX/THO ribonucleoparticle (RNP) trafficking complex > THO subcomplex > component THOC3/Tex1
Spirodela polyrhiza, MapMan bin assignment (MapMan store resource 545)

Identifier: 16.3.2.1.3
Parent bin: RNA processing > RNA export > TREX/THO ribonucleoparticle (RNP) trafficking complex > THO subcomplex

Genes assigned to this bin (1):
- spipo28g0001500
